A KEGG organism pathway
Organism: Flagellimonas marinaquae (Prokaryotes > Bacteria > Bacteroidota > Flagellimonas)
Genes are placed on KEGG's reference pathway by orthology. The organism may not use every step.

Reactions:
3-Hydroxy-3-(4-methylpent-3-en-1-yl)glutaryl-CoA => 7-Methyl-3-oxo-6-octenoyl-CoA. 3-Hydroxy-3-(4-methylpent-3-en-1-yl)glutaryl-CoA <=> 7-Methyl-3-oxo-6-octenoyl-CoA + Acetate (R08090, EC 4.1.3.4). Catalysed by hydroxymethylglutaryl-CoA lyase: LDL77_03445.
7-Methyl-3-oxo-6-octenoyl-CoA => 5-Methylhex-4-enoyl-CoA. 7-Methyl-3-oxo-6-octenoyl-CoA + CoA <=> 5-Methylhex-4-enoyl-CoA + Acetyl-CoA (R08091, EC 2.3.1.16). Catalysed by acetyl-CoA acyltransferase: LDL77_00615.
5-Methyl-3-oxo-4-hexenoyl-CoA => 3-Methylcrotonyl-CoA. 5-Methyl-3-oxo-4-hexenoyl-CoA + CoA <=> 3-Methylcrotonyl-CoA + Acetyl-CoA (R08095, EC 2.3.1.16). Catalysed by acetyl-CoA acyltransferase: LDL77_00615.

This pathway is Pinene, camphor and geraniol degradation - Flagellimonas marinaquae.
KEGG pathway maqi00907
Class: Metabolism > Metabolism of terpenoids and polyketides
